Organism: Fischerella major NIES-592. Proteins placed by automatic annotation (unreviewed entries).

Sub-pathway: CoA from (R)-pantothenate
Step 1 of 5: pantothenate kinase (EC 2.7.1.33). Genes: coaX (NIES592_06845, A0A1U7H3Q2)
  (R)-pantothenate + ATP = (R)-4'-phosphopantothenate + ADP + H(+) [RHEA:16373]
Step 3 of 5: phosphopantothenoylcysteine decarboxylase (EC 4.1.1.36); phosphopantothenate--cysteine ligase (CTP) (EC 6.3.2.5). Genes: coaBC (NIES592_00240, A0A1U7H679)
  N-[(R)-4-phosphopantothenoyl]-L-cysteine + H(+) = (R)-4'-phosphopantetheine + CO2 [RHEA:16793]
  (R)-4'-phosphopantothenate + L-cysteine + CTP = N-[(R)-4-phosphopantothenoyl]-L-cysteine + CMP + diphosphate + H(+) [RHEA:19397]
Step 4 of 5: pantetheine-phosphate adenylyltransferase (EC 2.7.7.3). Genes: coaD (NIES592_03970, A0A1U7H2C7)
  (R)-4'-phosphopantetheine + ATP + H(+) = 3'-dephospho-CoA + diphosphate [RHEA:19801]
Step 5 of 5: dephospho-CoA kinase (EC 2.7.1.24). Genes: coaE (NIES592_04465, A0A1U7H2I9)
  3'-dephospho-CoA + ATP = ADP + CoA + H(+) [RHEA:18245]

Pathway: coenzyme A biosynthesis (cofactor biosynthesis) in Fischerella major NIES-592.
